Ribosome 50S subunit in Diaphorobacter nitroreducens SL-205

Genome GCF_002214645.1 (Betaproteobacteria); 33 of 33 orthologous groups present.

- RplA, Ribosomal protein L1 (COG0081): BA022_RS16730 (WP_011806987.1, 231 aa)
- RplB, Ribosomal protein L2 (COG0090): BA022_RS13855 (WP_011803745.1, 274 aa)
- RplC, Ribosomal protein L3 (COG0087): BA022_RS13870 (WP_011803742.1, 224 aa)
- RplD, Ribosomal protein L4 (COG0088): BA022_RS13865 (WP_011803743.1, 206 aa)
- RplE, Ribosomal protein L5 (COG0094): BA022_RS13315 (WP_011803855.1, 179 aa)
- RplF, Ribosomal protein L6P/L9E (COG0097): BA022_RS13300 (WP_011803858.1, 177 aa)
- RplI, Ribosomal protein L9 (COG0359): BA022_RS00955 (WP_011806334.1, 150 aa)
- RplJ, Ribosomal protein L10 (COG0244): BA022_RS16735 (WP_011806986.1, 168 aa)
- RplK, Ribosomal protein L11 (COG0080): BA022_RS16725 (WP_011806988.1, 143 aa)
- RplL, Ribosomal protein L7/L12 (COG0222): BA022_RS16740 (WP_015914493.1, 126 aa)
- RplM, Ribosomal protein L13 (COG0102): BA022_RS12170 (WP_011804079.1, 142 aa)
- RplN, Ribosomal protein L14 (COG0093): BA022_RS13325 (WP_011803853.1, 122 aa)
- RplO, Ribosomal protein L15 (COG0200): BA022_RS13280 (WP_011803862.1, 143 aa)
- RplP, Ribosomal protein L16/L10AE (COG0197): BA022_RS13835 (WP_011803749.1, 138 aa)
- RplQ, Ribosomal protein L17 (COG0203): BA022_RS13245 (WP_011803868.1, 129 aa)
- RplR, Ribosomal protein L18 (COG0256): BA022_RS13295 (WP_011803859.1, 121 aa)
- RplS, Ribosomal protein L19 (COG0335): BA022_RS00240 (WP_011806470.1, 127 aa)
- RplT, Ribosomal protein L20 (COG0292): BA022_RS06905 (WP_005795139.1, 119 aa)
- RplU, Ribosomal protein L21 (COG0261): BA022_RS11130 (WP_012655753.1, 103 aa)
- RplV, Ribosomal protein L22 (COG0091): BA022_RS13845 (WP_011803747.1, 110 aa)
- RplW, Ribosomal protein L23 (COG0089): BA022_RS13860 (WP_011803744.1, 104 aa)
- RplX, Ribosomal protein L24 (COG0198): BA022_RS13320 (WP_011803854.1, 106 aa)
- RplY, Ribosomal protein L25 (general stress protein Ctc) (COG1825): BA022_RS10865 (WP_011804338.1, 208 aa)
- RpmA, Ribosomal protein L27 (COG0211): BA022_RS11125 (WP_011804286.1, 85 aa)
- RpmB, Ribosomal protein L28 (COG0227): BA022_RS00115 (WP_003058229.1, 77 aa)
- RpmC, Ribosomal protein L29 (COG0255): BA022_RS13830 (WP_011803750.1, 65 aa)
- RpmD, Ribosomal protein L30/L7E (COG1841): BA022_RS13285 (WP_012655443.1, 60 aa)
- RpmE, Ribosomal protein L31 (COG0254): BA022_RS06730 (WP_011805569.1, 84 aa)
- RpmF, Ribosomal protein L32 (COG0333): BA022_RS00575 (WP_011806402.1, 60 aa)
- RpmG, Ribosomal protein L33 (COG0267): BA022_RS00110 (WP_011806495.1, 56 aa)
- RpmH, Ribosomal protein L34 (COG0230): BA022_RS15240 (WP_005798102.1, 44 aa)
- RpmI, Ribosomal protein L35 (COG0291): BA022_RS06910 (WP_011805603.1, 67 aa)
- RpmJ, Ribosomal protein L36 (COG0257): BA022_RS13270 (WP_003050535.1, 37 aa)
